Creatine biosynthesis in Nematostella vectensis

Class: Amine and polyamine biosynthesis. Proteins placed by automatic annotation (unreviewed entries).

Sub-pathway: creatine from L-arginine and glycine
Step 1 of 2: glycine amidinotransferase (EC 2.1.4.1). Genes: NEMVEDRAFT_v1g213452 (A7SK04)
  L-arginine + glycine = guanidinoacetate + L-ornithine [RHEA:13201]
